XMP biosynthesis via de novo pathway in Corynebacterium efficiens YS-314

Class: Purine metabolism. Proteins placed by automatic annotation (unreviewed entries).

Sub-pathway: XMP from IMP
Step 1 of 1: IMP dehydrogenase (EC 1.1.1.205). Genes: guaB (Q8FS00)
  IMP + NAD(+) + H2O = XMP + NADH + H(+) [RHEA:11708]
